Glycolysis / Gluconeogenesis in Kozakia baliensis DSM 14400
Subsystem of EMBL GEMs Kozakia baliensis DSM 14400, a genome-scale metabolic model of Kozakia baliensis DSM 14400. It holds 16 reactions and 22 genes.
The model file names no subsystems; reactions are grouped by the subsystem or pathway that their identifiers have in BiGG, VMH, KEGG or MetaCyc, so a group may be only a fragment of its pathway.

1. Alcohol dehydrogenase (ethanol, NADP) (ALCD2y), EC 1.1.1.1, 1.1.1.184, 1.1.1.2
   Ethanol + NADP+ ⇌ Acetaldehyde + H+ + NADPH  (cytosol)
   Genes: WP_070401855.1

2. Enolase (ENO), EC 4.2.1.11
   D-Glycerate 2-phosphate ⇌ H2O + Phosphoenolpyruvate  (cytosol)
   Genes: WP_070402569.1

3. Pyruvate kinase (PYK), EC 2.7.1.40
   ADP + H+ + Phosphoenolpyruvate → ATP + Pyruvate  (cytosol)
   Genes: WP_029605821.1 or WP_083278273.1

4. Pyruvate-ferredoxin oxidoreductase (POR_syn), EC 1.2.7.1, 1.2.7.11
   CoA + Pyruvate + 2 Oxidized ferredoxin → Acetyl-CoA + CO2 + H+ + 2 Reduced ferredoxin  (cytosol)

5. Fructose-bisphosphate aldolase (FBA), EC 4.1.2.13
   D-Fructose 1,6-bisphosphate ⇌ Dihydroxyacetone phosphate + Glyceraldehyde 3-phosphate  (cytosol)
   Genes: WP_029604019.1 or WP_070402278.1

6. Triose-phosphate isomerase (TPI), EC 5.3.1.1
   Dihydroxyacetone phosphate ⇌ Glyceraldehyde 3-phosphate  (cytosol)
   Genes: WP_029603728.1 or WP_029604876.1 or WP_070402844.1

7. Glyceraldehyde-3-phosphate dehydrogenase (GAPD), EC 1.2.1.59
   Glyceraldehyde 3-phosphate + NAD+ + Phosphate ⇌ 3-Phospho-D-glyceroyl phosphate + H+ + NADH  (cytosol)
   Genes: WP_029603729.1

8. Phosphoglycerate kinase (PGK), EC 2.7.2.3
   3-Phospho-D-glycerate + ATP ⇌ 3-Phospho-D-glyceroyl phosphate + ADP  (cytosol)
   Genes: WP_029603728.1

9. Fructose-bisphosphatase (FBP), EC 3.1.3.11
   D-Fructose 1,6-bisphosphate + H2O → D-Fructose 6-phosphate + Phosphate  (cytosol)
   Genes: WP_070401745.1 or WP_070403144.1

10. Hexokinase (D-glucose:ATP) (HEX1), EC 2.7.1.2
   ATP + D-Glucose → ADP + D-Glucose 6-phosphate + H+  (cytosol)
   Genes: WP_070402678.1 or WP_070404181.1

11. Phosphoglycerate mutase (PGM), EC 5.4.2.12
   D-Glycerate 2-phosphate ⇌ 3-Phospho-D-glycerate  (cytosol)
   Genes: WP_010510913.1 or WP_070402327.1 or WP_070402973.1 or WP_070403337.1

12. 1,4-alpha-glucan branching enzyme (glycogen -> bglycogen) (GLBRAN2), EC 2.4.1.18
   Glycogen → Branching glycogen  (cytosol)
   Genes: WP_070401815.1

13. Glycogen debranching enzyme (bglycogen -> glycogen) (GLDBRAN2), EC 2.4.1.18
   Branching glycogen → Glycogen  (cytosol)
   Genes: WP_070401816.1

14. Glycogen phosphorylase (GLCP)
   Glycogen + Phosphate → D-Glucose 1-phosphate  (cytosol)
   Genes: WP_070401815.1

15. Glucose-1-phosphate adenylyltransferase (GLGC), EC 2.7.7.27
   ATP + D-Glucose 1-phosphate + H+ → ADPglucose + Diphosphate  (cytosol)
   Genes: WP_070402734.1

16. Glycogen synthase (ADPGlc) (GLCS1), EC 2.4.1.21
   ADPglucose → ADP + Glycogen + H+  (cytosol)
   Genes: WP_070403529.1